Riboflavin biosynthesis in Bremerella volcania

Class: Cofactor biosynthesis. Proteins placed by automatic annotation (unreviewed entries).

Sub-pathway: 2-hydroxy-3-oxobutyl phosphate from D-ribulose 5-phosphate
Step 1 of 1: 3,4-dihydroxy-2-butanone-4-phosphate synthase (EC 4.1.99.12); GTP cyclohydrolase II (EC 3.5.4.25). Genes: ribBA (Pan97_37270, A0A518CBR9)
  D-ribulose 5-phosphate = (2S)-2-hydroxy-3-oxobutyl phosphate + formate + H(+) [RHEA:18457]
  GTP + 4 H2O = 2,5-diamino-6-hydroxy-4-(5-phosphoribosylamino)-pyrimidine + formate + 2 phosphate + 3 H(+) [RHEA:23704]

Sub-pathway: 5-amino-6-(D-ribitylamino)uracil from GTP
Step 2 of 4: diaminohydroxyphosphoribosylaminopyrimidine deaminase (EC 3.5.4.26); 5-amino-6-(5-phosphoribosylamino)uracil reductase (EC 1.1.1.193). Genes: ribD (Pan97_49570, A0A518CF69)
  2,5-diamino-6-hydroxy-4-(5-phosphoribosylamino)-pyrimidine + H2O + H(+) = 5-amino-6-(5-phospho-D-ribosylamino)uracil + NH4(+) [RHEA:21868]
  5-amino-6-(5-phospho-D-ribitylamino)uracil + NADP(+) = 5-amino-6-(5-phospho-D-ribosylamino)uracil + NADPH + H(+) [RHEA:17845]

Sub-pathway: riboflavin from 2-hydroxy-3-oxobutyl phosphate and 5-amino-6-(D-ribitylamino)uracil
Step 1 of 2: 6,7-dimethyl-8-ribityllumazine synthase (EC 2.5.1.78). Genes: ribH (Pan97_13490, A0A518C542)
  (2S)-2-hydroxy-3-oxobutyl phosphate + 5-amino-6-(D-ribitylamino)uracil = 6,7-dimethyl-8-(1-D-ribityl)lumazine + phosphate + 2 H2O + H(+) [RHEA:26152]
